One subsystem of EMBL GEMs Thalassobacter stenotrophicus CECT 5294, a genome-scale metabolic model of Thalassobacter stenotrophicus CECT 5294: 4 reactions and 8 genes.
The model file names no subsystems; reactions are grouped by the subsystem or pathway that their identifiers have in BiGG, VMH, KEGG or MetaCyc, so a group may be only a fragment of its pathway.

1. Alanine racemase, EC 5.1.1.1
   L-Alanine <-> D-Alanine  (cytosol)
   Genes: WP_058122792.1

2. Asparagine synthase (glutamine-hydrolysing), EC 6.3.5.4
   L-Aspartate + ATP + L-Glutamine + H2O -> AMP + L-Asparagine + L-Glutamate + H+ + Diphosphate  (cytosol)
   Genes: WP_048599749.1

3. Aspartate transaminase, EC 2.6.1.1
   2-Oxoglutarate + L-Aspartate <-> L-Glutamate + Oxaloacetate  (cytosol)
   Genes: WP_058122769.1 or WP_058123374.1 or WP_058123859.1 or WP_058123880.1 or WP_058124432.1

4. E L-alanine-alpha-keto acid aminotransferase, EC 2.6.1.12
   L-Alanine + Oxaloacetate <-> L-Aspartate + Pyruvate  (cytosol)
   Genes: WP_058123417.1

Genes: WP_058122792.1, WP_048599749.1, WP_058122769.1, WP_058123374.1, WP_058123859.1, WP_058123880.1, WP_058124432.1, WP_058123417.1

Subsystem: Alanine and Aspartate Metabolism